Coenzyme metabolism > chlorophyll metabolism > chlorophyll biosynthesis
Cucumis sativus L., MapMan bin assignment (PLAZA 5.0)

Identifier: 7.13.1
Parent bin: Coenzyme metabolism > chlorophyll metabolism
Child terms with annotated genes: Coenzyme metabolism > chlorophyll metabolism > chlorophyll biosynthesis > magnesium-chelatase complex (4); Coenzyme metabolism > chlorophyll metabolism > chlorophyll biosynthesis > Mg-protoporphyrin IX O-methyltransferase (CHLM) (1); Coenzyme metabolism > chlorophyll metabolism > chlorophyll biosynthesis > Mg-protoporphyrin IX monomethylester cyclase complex (2); Coenzyme metabolism > chlorophyll metabolism > chlorophyll biosynthesis > protochlorophyllide oxidoreductase (POR) activities (3); Coenzyme metabolism > chlorophyll metabolism > chlorophyll biosynthesis > chlorophyll synthase (CHLG) (1); Coenzyme metabolism > chlorophyll metabolism > chlorophyll biosynthesis > chlorophyllide a oxygenase (CAO) (1); Coenzyme metabolism > chlorophyll metabolism > chlorophyll biosynthesis > divinyl chlorophyllide-a 8-vinyl-reductase (DVR) (1); Coenzyme metabolism > chlorophyll metabolism > chlorophyll biosynthesis > de novo phytyl-diphosphate biosynthesis (2)

Coenzyme metabolism > chlorophyll metabolism > chlorophyll biosynthesis > magnesium-chelatase complex (4):
- CsaV3_6G003920
- CsaV3_4G011730
- CsaV3_6G050640
- CsaV3_6G039120

Coenzyme metabolism > chlorophyll metabolism > chlorophyll biosynthesis > Mg-protoporphyrin IX O-methyltransferase (CHLM) (1):
- CsaV3_1G000080

Coenzyme metabolism > chlorophyll metabolism > chlorophyll biosynthesis > Mg-protoporphyrin IX monomethylester cyclase complex (2):
- CsaV3_4G031720
- CsaV3_6G013260

Coenzyme metabolism > chlorophyll metabolism > chlorophyll biosynthesis > protochlorophyllide oxidoreductase (POR) activities (3):
CsaV3_1G003070 CsaV3_4G005790 CsaV3_4G033870

Coenzyme metabolism > chlorophyll metabolism > chlorophyll biosynthesis > chlorophyll synthase (CHLG) (1):
CsaV3_4G026340

Coenzyme metabolism > chlorophyll metabolism > chlorophyll biosynthesis > chlorophyllide a oxygenase (CAO) (1):
- CsaV3_6G034450

Coenzyme metabolism > chlorophyll metabolism > chlorophyll biosynthesis > divinyl chlorophyllide-a 8-vinyl-reductase (DVR) (1):
CsaV3_3G014130

Coenzyme metabolism > chlorophyll metabolism > chlorophyll biosynthesis > de novo phytyl-diphosphate biosynthesis (2):
CsaV3_1G002370, CsaV3_4G017400
